MapMan bin: Protein biosynthesis > organelle machinery > mitochondrial ribosome > large ribosomal subunit proteome > component mtRPL19
Species: Magnolia biondii
Database: MapMan bin assignment (PLAZA 5.0)
Identifier: 17.7.1.1.18
Parent bin: Protein biosynthesis > organelle machinery > mitochondrial ribosome > large ribosomal subunit proteome

Genes assigned to this bin (1):
- MBI09_g37134_MAGBIO
